AGORA2 Lactobacillus kefiranofaciens ZW3: Citric acid cycle
Organism: Lactobacillus kefiranofaciens ZW3
8 reactions and 8 genes.
Reactions are grouped by the subsystem they have in other AGORA2 strains.

1. Citrate Lyase, EC 4.1.3.6
   Citrate => Acetate + Oxaloacetate  (cytoplasm)
   Genes: WANG_RS04085 or WANG_RS04080 or WANG_RS04090

2. phosphoenolpyruvate carboxykinase, EC 4.1.1.49
   ATP + Oxaloacetate <=> ADP + CO2 + Phosphoenolpyruvate  (cytoplasm)
   Genes: WANG_RS06510

3. fumarate reductase, EC 1.3.99.1
   Fumarate + Menaquinol 8 => Menaquinone 8 + Succinate  (cytoplasm)
   Genes: unknown genes and (WANG_RS10320 or WANG_RS04130 or WANG_RS08890)

4. succinate dehydrogenase, EC 1.3.5.2
   FAD + Succinate <=> FADH2 + Fumarate  (cytoplasm)
   Genes: WANG_RS08890 or WANG_RS10320 or WANG_RS04130

5. fumarate reductase, EC 1.3.99.1
   2-Demethylmenaquinol 8 + Fumarate => 2-Demethylmenaquinone 8 + Succinate  (cytoplasm)
   Genes: (WANG_RS10320 or WANG_RS04130 or WANG_RS08890) and unknown genes

6. succinate dehydrogenase (irreversible), EC 1.3.5.2
   Ubiquinone-8 + Succinate => Fumarate + Ubiquinol-8  (cytoplasm)
   Genes: (WANG_RS04130 or WANG_RS10320 or WANG_RS08890) and unknown genes

7. fumarate reductase, EC 1.3.99.1
   Fumarate + Ubiquinol-8 => Ubiquinone-8 + Succinate  (cytoplasm)

8. Fumarase, EC 4.2.1.2
   Fumarate + H2O <=> L-malate  (cytoplasm)
   Genes: WANG_RS04135